Insulin resistance - Tachyglossus aculeatus (Australian echidna)
KEGG pathway tacu04931
Organism: Tachyglossus aculeatus (Australian echidna) (Eukaryotes > Animals > Mammals > Monotremata)
Genes are placed on KEGG's reference pathway by orthology. The organism may not use every step.
Only part of this genome's gene assignments is listed here.
Class: Human Diseases > Endocrine and metabolic disease

Interactions and regulation (reference wiring, genes placed by orthology)
- PTPN1 group (PTPN1, PTPN11, PTPRF, 119928905 [PTPN11]) inhibits INSR.
- PTPN1 group inhibits IRS1 by dephosphorylation.
- INSR activates IRS1 by phosphorylation.
- IRS1 activates PIK3CB group (PIK3CB, PIK3CD, PIK3CA, PIK3R1, PIK3R2, 119939968 [PIK3R1_2_3]).
- PIK3CB group activates PRKCZ.
- INS indirectly activates RPS6KA6 group (RPS6KA6, RPS6KA3, RPS6KA1, RPS6KA2).
- INS activates INSR.
- RPS6KA6 group activates PPP1CB group (PPP1CB, PPP1CC, PPP1CA, PPP1R3C, PPP1R3D, PPP1R3A, PPP1R3B) by phosphorylation.
- PPP1CB group activates GYS1/GYS2 by dephosphorylation.
- GYS1/GYS2 activates Starch.
- PRKCB inhibits INSR by phosphorylation.
- MTOR activates RPS6KB1/RPS6KB2 by phosphorylation.
- RPS6KB1/RPS6KB2 inhibits IRS1 by phosphorylation.
- GSK3B inhibits GYS1/GYS2 by phosphorylation.
- PRKAA1 group (PRKAA1, PRKAA2, PRKAB2, PRKAB1, PRKAG3, PRKAG1, PRKAG2) inhibits ACACB by phosphorylation.
- Malonyl-CoA inhibits CPT1B.
- N-Acylsphingosine activates PRKCQ/PRKCB/PRKCD and PTPA.
- PRKCQ/PRKCB/PRKCD inhibits IRS1 by phosphorylation.
- PTPA inhibits AKT1/AKT3/AKT2 by dephosphorylation.
- INS indirectly activates NR1H3/NR1H2 and SREBF1.
- INSR activates IRS4/IRS2 by phosphorylation.
- IRS1 activates PIK3CB group.
- IRS4/IRS2 activates PIK3CB group.
- NR1H3/NR1H2 indirectly activates SREBF1.
- SREBF1 induces expression of ACACB.
- PPP1CB group indirectly inhibits PYGB/PYGL/PYGM by dephosphorylation.
- PYGB/PYGL/PYGM indirectly activates D-Glucose.
- D-Fructose acts indirectly on PPARGC1B.
- D-Fructose indirectly activates MLX/MLXIPL/MLXIP.
- PPARGC1B activates SREBF1 and MLX/MLXIPL/MLXIP.
- MLX/MLXIPL/MLXIP induces expression of ACACB.
- D-Glucose acts indirectly on PTPA.
- PTPA activates MLX/MLXIPL/MLXIP by dephosphorylation.
- PPARGC1A activates PPARA.
- FOXO1 induces expression of PCK2/PCK1 and G6PC2/G6PC3/G6PC1.
- G6PC2/G6PC3/G6PC1 indirectly activates D-Glucose.
- PCK2/PCK1 indirectly activates D-Glucose.
- Malonyl-CoA inhibits CPT1A.
- Diacylglycerol activates PRKCE and IKBKB.
- PRKCE activates MAPK8/MAPK10/MAPK9.
- PRKCE inhibits INSR by phosphorylation.
- MAPK8/MAPK10/MAPK9 inhibits IRS4/IRS2 by phosphorylation.
- INSR activates OGT by phosphorylation.
- IRS1 activates PIK3CB group by phosphorylation.
- PIK3CB group activates Phosphatidylinositol-3,4,5-trisphosphate.
- Phosphatidylinositol-3,4,5-trisphosphate activates PDPK1.
- PDPK1 activates AKT1/AKT3/AKT2 by phosphorylation.
- AKT1/AKT3/AKT2 activates NOS3 by phosphorylation.
- AKT1/AKT3/AKT2 inhibits GSK3B and FOXO1 by phosphorylation.
- NOS3 activates Nitric oxide.
- GYS1/GYS2 glycosylates OGT.
- GYS1/GYS2 activates (Gal)3 (GlcNAc)4 (Man)3.
- OGT inhibits IRS1, PIK3CB group, PDPK1 and AKT1/AKT3/AKT2 by glycosylation.
- OGT glycosylates NOS3, GSK3B, NR1H3/NR1H2 and MLX/MLXIPL/MLXIP.
- PTEN inhibits Phosphatidylinositol-3,4,5-trisphosphate by dephosphorylation.
- IL6 indirectly activates STAT3.
- STAT3 induces expression of SOCS3.
- SOCS3 indirectly inhibits IRS1.
- Nitric oxide inhibits IRS1.
- TNF activates TNFRSF1A.
- TNFRSF1A indirectly activates MAPK8/MAPK10/MAPK9 and IKBKB.
- IKBKB phosphorylates NFKBIA.
- IKBKB inhibits IRS1 by phosphorylation.
- NFKBIA dissociates from NFKB1/RELA/119941757 [RELA].
- NFKB1/RELA/119941757 [RELA] indirectly activates NOS3.
- NFKB1/RELA/119941757 [RELA] induces expression of IL6 and TNF.
- NOS3 indirectly activates Nitric oxide.
- MAPK8/MAPK10/MAPK9 inhibits IRS1 by phosphorylation.
- SOCS3 acts indirectly on SREBF1.
- SOCS3 inhibits IRS1 and IRS4/IRS2.
- SREBF1 indirectly inhibits IRS4/IRS2.
- IKBKB inhibits IRS4/IRS2 by phosphorylation.
- OGT glycosylates CRTC2 and FOXO1.
- CRTC2 activates CREB1 group (CREB1, CREB3, CREB3L2, CREB3L1, CREB3L4, CREB3L3, CREB5).
- CREB1 group indirectly activates PPARGC1A.
- PPARGC1A activates OGT.

Genes
- PYGB (119932160): glycogen phosphorylase [K00688; EC 2.4.1.1]
- PYGL (119936804): glycogen phosphorylase [K00688; EC 2.4.1.1]
- PYGM (119943375): glycogen phosphorylase [K00688; EC 2.4.1.1]
- GYS1 (119933195): glycogen synthase [K00693; EC 2.4.1.11]
- GYS2 (119948316): glycogen synthase [K00693; EC 2.4.1.11]
- GFPT1 (119928506): glutamine---fructose-6-phosphate transaminase (isomerizing) [K00820; EC 2.6.1.16]
- GFPT2 (119949613): glutamine---fructose-6-phosphate transaminase (isomerizing) [K00820; EC 2.6.1.16]
- PIK3CB (119925316): phosphatidylinositol-4,5-bisphosphate 3-kinase catalytic subunit alpha/beta/delta [K00922; EC 2.7.1.153]
- PIK3CD (119928657): phosphatidylinositol-4,5-bisphosphate 3-kinase catalytic subunit alpha/beta/delta [K00922; EC 2.7.1.153]
- PIK3CA (119950473): phosphatidylinositol-4,5-bisphosphate 3-kinase catalytic subunit alpha/beta/delta [K00922; EC 2.7.1.153]
- G6PC2 (119932593): glucose-6-phosphatase [K01084; EC 3.1.3.9]
- G6PC3 (119934884): glucose-6-phosphatase [K01084; EC 3.1.3.9]
- G6PC1 (119935220): glucose-6-phosphatase [K01084; EC 3.1.3.9]
- PTEN (119925457): phosphatidylinositol-3,4,5-trisphosphate 3-phosphatase and dual-specificity protein phosphatase PTEN [K01110; EC 3.1.3.16, 3.1.3.48, 3.1.3.67]
- PCK2 (119921124): phosphoenolpyruvate carboxykinase (GTP) [K01596; EC 4.1.1.32]
- PCK1 (119931687): phosphoenolpyruvate carboxykinase (GTP) [K01596; EC 4.1.1.32]
- ACACB (119941953): acetyl-CoA carboxylase / biotin carboxylase 2 [K01946; EC 6.4.1.2, 6.3.4.14, 2.1.3.15]
- NFKB1 (119947659): nuclear factor NF-kappa-B p105 subunit [K02580]
- 119939968: phosphoinositide-3-kinase regulatory subunit alpha/beta/delta [K02649]
- PIK3R1 (119944606): phosphoinositide-3-kinase regulatory subunit alpha/beta/delta [K02649]
- PIK3R2 (119950141): phosphoinositide-3-kinase regulatory subunit alpha/beta/delta [K02649]
- GSK3B (119938249): glycogen synthase kinase 3 beta [K03083; EC 2.7.11.26]
- TNF (119947339): tumor necrosis factor superfamily, member 2 [K03156]
- TNFRSF1A (119946494): tumor necrosis factor receptor superfamily member 1A [K03158]
- RPS6KA6 (119929733): ribosomal protein S6 kinase alpha-1/2/3/6 [K04373; EC 2.7.11.1]
- RPS6KA3 (119937623): ribosomal protein S6 kinase alpha-1/2/3/6 [K04373; EC 2.7.11.1]
- RPS6KA1 (119938067): ribosomal protein S6 kinase alpha-1/2/3/6 [K04373; EC 2.7.11.1]
- RPS6KA2 (119939375): ribosomal protein S6 kinase alpha-1/2/3/6 [K04373; EC 2.7.11.1]
- MAPK8 (119925914): mitogen-activated protein kinase 8/9/10 (c-Jun N-terminal kinase) [K04440; EC 2.7.11.24]
- MAPK10 (119947643): mitogen-activated protein kinase 8/9/10 (c-Jun N-terminal kinase) [K04440; EC 2.7.11.24]
- MAPK9 (119949288): mitogen-activated protein kinase 8/9/10 (c-Jun N-terminal kinase) [K04440; EC 2.7.11.24]
- AKT1 (119920101): RAC serine/threonine-protein kinase [K04456; EC 2.7.11.1]
- AKT3 (119940742): RAC serine/threonine-protein kinase [K04456; EC 2.7.11.1]
- AKT2 (119945990): RAC serine/threonine-protein kinase [K04456; EC 2.7.11.1]
- INS (119943512): insulin [K04526]
- INSR (119950343): insulin receptor [K04527; EC 2.7.10.1]
- RPS6KB1 (119939109): ribosomal protein S6 kinase beta [K04688; EC 2.7.11.1]
- RPS6KB2 (119943361): ribosomal protein S6 kinase beta [K04688; EC 2.7.11.1]
- STAT3 (119934013): signal transducer and activator of transcription 3 [K04692]
- SOCS3 (119922041): suppressor of cytokine signaling 3 [K04696]
- NFKBIA (119936543): NF-kappa-B inhibitor alpha [K04734]
- 119941757: transcription factor p65 [K04735]
- RELA (119943910): transcription factor p65 [K04735]
- IL6 (119922828): interleukin 6 [K05405]
- PTPRF (119940409): receptor-type tyrosine-protein phosphatase F [K05695; EC 3.1.3.48]
- PTPN1 (119931464): tyrosine-protein phosphatase non-receptor type 1 [K05696; EC 3.1.3.48]
- CREB1 (119945405): cyclic AMP-responsive element-binding protein 1 [K05870]
- PRKCD (119919973): novel protein kinase C delta type [K06068; EC 2.7.11.13]
- CD36 (119920899): CD36 antigen [K06259]
- PPP1CB (119932602): (RefSeq) serine/threonine-protein phosphatase PP1-beta catalytic subunit isoform X1 [K06269; EC 3.1.3.16]
- PPP1CC (119942089): (RefSeq) serine/threonine-protein phosphatase PP1-gamma catalytic subunit isoform X1 [K06269; EC 3.1.3.16]
- PPP1CA (119943508): (RefSeq) LOW QUALITY PROTEIN: serine/threonine-protein phosphatase PP1-alpha catalytic subunit [K06269; EC 3.1.3.16]
- PDPK1 (119941960): 3-phosphoinositide dependent protein kinase-1 [K06276; EC 2.7.11.1]
- IRS4 (119929505): insulin receptor substrate 2 [K07187]
- IRS2 (119941263): insulin receptor substrate 2 [K07187]
- PPP1R3C (119925751): protein phosphatase 1 regulatory subunit 3A/B/C/D/E [K07189]
- PPP1R3D (119931354): protein phosphatase 1 regulatory subunit 3A/B/C/D/E [K07189]
- PPP1R3A (119933400): protein phosphatase 1 regulatory subunit 3A/B/C/D/E [K07189]
- PPP1R3B (119939472): protein phosphatase 1 regulatory subunit 3A/B/C/D/E [K07189]
- SLC2A4 (119947076): MFS transporter, SP family, solute carrier family 2 (facilitated glucose transporter), member 4 [K07191]
- SREBF1 (119942199): sterol regulatory element-binding transcription factor 1 [K07197]
- PRKAA1 (119925438): 5'-AMP-activated protein kinase, catalytic alpha subunit [K07198; EC 2.7.11.31]
- PRKAA2 (119933098): 5'-AMP-activated protein kinase, catalytic alpha subunit [K07198; EC 2.7.11.31]
- PRKAB2 (119938054): 5'-AMP-activated protein kinase, regulatory beta subunit [K07199]
- PRKAB1 (119942280): 5'-AMP-activated protein kinase, regulatory beta subunit [K07199]
- PRKAG3 (119925891): 5'-AMP-activated protein kinase, regulatory gamma subunit [K07200]
- PRKAG1 (119933126): 5'-AMP-activated protein kinase, regulatory gamma subunit [K07200]
- PRKAG2 (119936342): 5'-AMP-activated protein kinase, regulatory gamma subunit [K07200]
- FOXO1 (119941351): forkhead box protein O1 [K07201]
- PPARGC1A (119933613): alpha peroxisome proliferator-activated receptor gamma coactivator 1-alpha [K07202]
- MTOR (119928157): serine/threonine-protein kinase mTOR [K07203; EC 2.7.11.1]
- IKBKB (119928394): inhibitor of nuclear factor kappa-B kinase subunit beta [K07209; EC 2.7.11.10]
- 119928905: tyrosine-protein phosphatase non-receptor type 11 [K07293; EC 3.1.3.48]
- PTPN11 (119942841): tyrosine-protein phosphatase non-receptor type 11 [K07293; EC 3.1.3.48]
- PPARA (119936660): peroxisome proliferator-activated receptor alpha [K07294]
- SLC2A1 (119928573): MFS transporter, SP family, solute carrier family 2 (facilitated glucose transporter), member 1 [K07299]
- SLC2A2 (119926199): MFS transporter, SP family, solute carrier family 2 (facilitated glucose transporter), member 2 [K07593]
- NR1H2 (119933100): liver X receptor beta [K08535]
- NR1H3 (119943847): liver X receptor alpha [K08536]
- SLC27A4 (119927216): solute carrier family 27 (fatty acid transporter), member 1/4 [K08745; EC 6.2.1.-]
- SLC27A1 (119949376): solute carrier family 27 (fatty acid transporter), member 1/4 [K08745; EC 6.2.1.-]
- SLC27A5 (119933276): solute carrier family 27 (fatty acid transporter), member 2 [K08746; EC 6.2.1.-, 6.2.1.3]
- SLC27A2 (119946196): solute carrier family 27 (fatty acid transporter), member 2 [K08746; EC 6.2.1.-, 6.2.1.3]
- CPT1A (119943245): carnitine O-palmitoyltransferase 1, liver isoform [K08765; EC 2.3.1.21]
- SLC27A3 (119947361): solute carrier family 27 (fatty acid transporter), member 3 [K08772; EC 6.2.1.-]
- CREB5 (119944930): cyclic AMP-responsive element-binding protein 5 [K09047]
- CREB3 (119922901): cyclic AMP-responsive element-binding protein 3 [K09048]
- CREB3L2 (119933643): cyclic AMP-responsive element-binding protein 3 [K09048]
- CREB3L1 (119943363): cyclic AMP-responsive element-binding protein 3 [K09048]
- CREB3L4 (119947006): cyclic AMP-responsive element-binding protein 3 [K09048]
- CREB3L3 (119949635): cyclic AMP-responsive element-binding protein 3 [K09048]
- MLX (119934894): MAX-like protein X [K09113]
- MLXIPL (119939538): MAX-like protein X [K09113]
- MLXIP (119942916): MAX-like protein X [K09113]
- OGT (119929668): protein O-GlcNAc transferase [K09667; EC 2.4.1.255]
- AGT (119941032): angiotensinogen [K09821]
- NOS3 (119936164): nitric-oxide synthase, endothelial [K13242; EC 1.14.13.39]
- IRS1 (119930544): insulin receptor substrate 1 [K16172]
- CRTC2 (119947005): CREB-regulated transcription coactivator 2 [K16333]
- PTPA (119926807): serine/threonine-protein phosphatase 2A activator [K17605]
- TBC1D4 (119947983): TBC1 domain family member 4 [K17902]
- PPARGC1B (119950277): peroxisome proliferator-activated receptor gamma coactivator 1-beta [K17962]
- PRKCE (119932187): novel protein kinase C epsilon type [K18050; EC 2.7.11.13]
- PRKCQ (119921059): novel protein kinase C theta type [K18052; EC 2.7.11.13]
- PRKCZ (119928247): atypical protein kinase C zeta type [K18952; EC 2.7.11.13]
- CPT1B (119937059): carnitine O-palmitoyltransferase 1, muscle isoform [K19523; EC 2.3.1.21]
- PRKCB (119941816): classical protein kinase C beta type [K19662; EC 2.7.11.13]
